MapMan bin: Protein biosynthesis > ribosome biogenesis > large ribosomal subunit (LSU) > LSU processome > pre-60S ribosomal subunit nuclear assembly > assembly factor (NSA1)
Species: Triticum dicoccoides
Database: MapMan bin assignment (PLAZA 5.0)
Identifier: 17.1.2.2.1.3
Parent bin: Protein biosynthesis > ribosome biogenesis > large ribosomal subunit (LSU) > LSU processome > pre-60S ribosomal subunit nuclear assembly

Genes assigned to this bin (2):
- LOC119354816 (WD repeat-containing protein DDB_G0290555-like)
- TRIDC2BG034020
